N-acetylneuraminate degradation in Vidua macroura

Class: Amino-sugar metabolism. Proteins placed by automatic annotation (unreviewed entries).

Sub-pathway: D-fructose 6-phosphate from N-acetylneuraminate
Step 4 of 5: N-acetylglucosamine-6-phosphate deacetylase (EC 3.5.1.25). Genes: Amdhd2 (VIDMAC_R04678, A0A852EBP6)
  N-acetyl-D-glucosamine 6-phosphate + H2O = D-glucosamine 6-phosphate + acetate [RHEA:22936]
